Clusters of the STRING functional association network
Organism: Clostridium tepidum
Each line gives the genes, then the name.

BS637_01430 (DNA helicase); BS637_01435 (Uncharacterized protein); BS637_01440 (Type I restriction enzyme R Protein); BS637_01445 (Uncharacterized protein); BS637_01450 (Uncharacterized protein); BS637_01455 (N-6 DNA methylase); BS637_01465 (23S rRNA (Uracil-5-)-methyltransferase RumA); BS637_01470 (DNA-binding protein); BS637_01475 (Alkaline phosphatase); BS637_01480 (Probable membrane transporter protein); BS637_07100 (DNA methyltransferase); BS637_07105 (Uncharacterized protein); BS637_08020 (Uncharacterized protein); BS637_09000 (DNA methyltransferase); BS637_11835 (LapA_dom domain-containing protein); BS637_11840 (Restriction endonuclease); BS637_11845 (Putative 3-methyladenine DNA glycosylase); BS637_13615 (annotation not available) -> Mixed, incl. DNA modification, and Sulfatase
BS637_01430 (DNA helicase); BS637_01435 (Uncharacterized protein); BS637_01440 (Type I restriction enzyme R Protein); BS637_01445 (Uncharacterized protein); BS637_01450 (Uncharacterized protein); BS637_01455 (N-6 DNA methylase); BS637_07100 (DNA methyltransferase); BS637_07105 (Uncharacterized protein); BS637_08020 (Uncharacterized protein); BS637_09000 (DNA methyltransferase); BS637_13615 (annotation not available) -> DNA modification, and Phage integrase, N-terminal SAM-like domain
BS637_01430 (DNA helicase); BS637_01435 (Uncharacterized protein); BS637_01440 (Type I restriction enzyme R Protein); BS637_01445 (Uncharacterized protein); BS637_01450 (Uncharacterized protein); BS637_01455 (N-6 DNA methylase) -> Mixed, incl. DNA restriction-modification system, and HsdM N-terminal domain
BS637_07100 (DNA methyltransferase); BS637_07105 (Uncharacterized protein); BS637_08020 (Uncharacterized protein); BS637_09000 (DNA methyltransferase); BS637_13615 (annotation not available) -> DNA modification
larC (Pyridinium-3,5-bisthiocarboxylic acid mononucleotide nickel insertion ); BS637_03595 (TIGR00268 family protein); BS637_03600 (1-(5-phosphoribosyl)-5-amino-4-imidazole-carboxylate carboxylase); BS637_06015 (Lar_N domain-containing protein); BS637_10465 (TIGR00268 family protein) -> Pyridinium-3,5-bisthiocarboxylic acid mononucleotide synthase LarE, and PurE domain
priA (Primosomal protein N); polC (DNA polymerase III PolC-type); topA (DNA topoisomerase 1); BS637_03360 (DNApol3-delta_C domain-containing protein); BS637_04665 (Single-stranded DNA-binding protein); BS637_05775 (DNA polymerase III subunit epsilon); BS637_07655 (DNA polymerase III subunit alpha); BS637_09825 (Single-stranded DNA-binding protein); BS637_09860 (Replicative DNA helicase); dnaG (DNA primase); BS637_11235 (DNA polymerase III subunit delta); dnaX (DNA polymerase III subunit gamma/tau) -> DNA replication
BS637_01420 (DNA replication protein); BS637_01425 (Acyl-CoA dehydrogenase); BS637_01460 (XRE family transcriptional regulator); BS637_06055 (annotation not available); BS637_12135 (Nucleoside triphosphatase); BS637_12140 (Phage capsid protein); BS637_12145 (Uncharacterized protein); BS637_12155 (annotation not available); BS637_12610 (annotation not available); BS637_12640 (annotation not available); BS637_12645 (annotation not available); BS637_12650 (annotation not available); BS637_12655 (annotation not available); BS637_13565 (annotation not available); BS637_13570 (Uncharacterized protein); BS637_13575 (annotation not available); BS637_13580 (Transposase); BS637_13670 (Transposase) -> Primosome complex, and DNA integration
BS637_01460 (XRE family transcriptional regulator); BS637_12135 (Nucleoside triphosphatase); BS637_12140 (Phage capsid protein); BS637_12610 (annotation not available); BS637_12640 (annotation not available); BS637_12645 (annotation not available); BS637_12650 (annotation not available); BS637_12655 (annotation not available) -> Mixed, incl. D5 N terminal like, and Phage capsid family
BS637_03360 (DNApol3-delta_C domain-containing protein); BS637_05775 (DNA polymerase III subunit epsilon); BS637_07655 (DNA polymerase III subunit alpha); BS637_11235 (DNA polymerase III subunit delta); dnaX (DNA polymerase III subunit gamma/tau) -> DNA polymerase complex, and Exonuclease
BS637_01420 (DNA replication protein); BS637_01425 (Acyl-CoA dehydrogenase); BS637_06055 (annotation not available); BS637_12155 (annotation not available); BS637_13565 (annotation not available); BS637_13570 (Uncharacterized protein); BS637_13575 (annotation not available); BS637_13580 (Transposase) -> Primosome complex, and DNA integration
BS637_06680 (Chromate transporter); BS637_06685 (Chromate transporter); BS637_08015 (Sodium-dependent phosphate transporter); BS637_12250 (tRNA (Guanine-N1)-methyltransferase); BS637_12290 (CAAX protease family protein); BS637_12295 (Uncharacterized protein); BS637_12300 (Uncharacterized protein); BS637_12305 (Uncharacterized protein); BS637_12310 (Transcriptional regulator); BS637_13220 (annotation not available); BS637_13225 (annotation not available); BS637_13230 (annotation not available); BS637_13600 (Peptidylprolyl isomerase) -> Mixed, incl. Chromate transport, and WYL domain
BS637_06680 (Chromate transporter); BS637_06685 (Chromate transporter); BS637_08015 (Sodium-dependent phosphate transporter); BS637_13220 (annotation not available); BS637_13225 (annotation not available); BS637_13230 (annotation not available); BS637_13600 (Peptidylprolyl isomerase) -> Mixed, incl. Chromate transport, and PhoU domain
BS637_12290 (CAAX protease family protein); BS637_12295 (Uncharacterized protein); BS637_12300 (Uncharacterized protein); BS637_12305 (Uncharacterized protein); BS637_12310 (Transcriptional regulator) -> Mixed, incl. WYL domain, and Type II CAAX prenyl endopeptidase Rce1-like
BS637_01235 (Uncharacterized protein); BS637_01250 (Cytochrome C551); BS637_10535 (ABC transporter ATP-binding protein); BS637_10540 (ABC transporter permease); BS637_10545 (ABC transporter substrate-binding protein); BS637_10550 (Hut operon positive regulator HutP) -> Mixed, incl. Probable zinc-ribbon domain, and ABC transporter, lipoprotein release, LolD-like
BS637_08190 (Small multidrug export protein); BS637_08195 (Uncharacterized protein); BS637_08315 (Ferrous iron transport protein A); BS637_08320 (Iron transporter FeoB); BS637_08325 (Iron transporter FeoB); BS637_08825 (Ferrous iron transport protein A); BS637_08830 (Ferrous iron transport protein A); BS637_08835 (Ferrous iron transport protein B); BS637_08840 (Uncharacterized protein); BS637_10835 (PilZ domain-containing protein); BS637_10840 (Ferrous iron transport protein A); BS637_10845 (Ferrous iron transport protein B); BS637_10850 (Uncharacterized protein) -> Iron ion transmembrane transport, and Ferrous iron transporter FeoA domain
BS637_08315 (Ferrous iron transport protein A); BS637_08320 (Iron transporter FeoB); BS637_08325 (Iron transporter FeoB); BS637_08825 (Ferrous iron transport protein A); BS637_08830 (Ferrous iron transport protein A); BS637_08835 (Ferrous iron transport protein B); BS637_08840 (Uncharacterized protein) -> Iron ion transmembrane transport, and Ferrous iron transporter FeoA domain
priA (Primosomal protein N); topA (DNA topoisomerase 1); BS637_04665 (Single-stranded DNA-binding protein); BS637_09825 (Single-stranded DNA-binding protein); BS637_09860 (Replicative DNA helicase); dnaG (DNA primase) -> Primosome, and Single-stranded DNA-binding protein
BS637_12615 (annotation not available); BS637_12620 (annotation not available); BS637_12625 (annotation not available); BS637_12630 (annotation not available); BS637_12635 (annotation not available) -> Mixed, incl. Helix-turn-helix XRE-family like proteins
BS637_01080 (Single-stranded-DNA-specific exonuclease RecJ); BS637_01115 (DNA topoisomerase (ATP-hydrolyzing)); BS637_01120 (DNA topoisomerase (ATP-hydrolyzing)); gyrA (DNA gyrase subunit A); gyrB (DNA gyrase subunit B); BS637_09700 (DUF370 domain-containing protein); recF (DNA replication and repair protein RecF); BS637_09710 (RNA-binding protein); BS637_09715 (Beta sliding clamp); dnaA (Chromosomal replication initiator protein DnaA) -> DNA topoisomerase, type IIA-like domain superfamily, and DNA replication
gyrA (DNA gyrase subunit A); gyrB (DNA gyrase subunit B); recF (DNA replication and repair protein RecF); BS637_09715 (Beta sliding clamp); dnaA (Chromosomal replication initiator protein DnaA) -> DNA topoisomerase, type IIA-like domain superfamily, and Regulation of DNA replication
rpoZ (DNA-directed RNA polymerase subunit omega); BS637_02065 (MerR family transcriptional regulator); BS637_02735 (DNA helicase); BS637_06570 (ATP-dependent helicase/deoxyribonuclease subunit B); BS637_08420 (MerR family transcriptional regulator); BS637_09500 (annotation not available); BS637_10885 (ArsC family transcriptional regulator); sigA (RNA polymerase sigma factor SigA); rpoB (DNA-directed RNA polymerase subunit beta); rpoC (DNA-directed RNA polymerase subunit beta) -> Mixed, incl. RNA polymerase, and MerR-type HTH domain
rpoZ (DNA-directed RNA polymerase subunit omega); BS637_06570 (ATP-dependent helicase/deoxyribonuclease subunit B); BS637_09500 (annotation not available); rpoB (DNA-directed RNA polymerase subunit beta); rpoC (DNA-directed RNA polymerase subunit beta) -> RNA polymerase, and PD-(D/E)XK endonuclease-like domain, AddAB-type
BS637_02145 (DNA mismatch repair protein MutS); BS637_05930 (Uncharacterized protein); hfq (RNA-binding protein Hfq); miaA (tRNA dimethylallyltransferase); mutL (DNA mismatch repair protein MutL); mutS (DNA mismatch repair protein MutS); miaB (tRNA-2-methylthio-N(6)-dimethylallyladenosine synthase); mutS2 (Endonuclease MutS2) -> Mismatch repair, and LSM domain superfamily
BS637_00090 (Thiamine diphosphokinase); rsgA (Small ribosomal subunit biogenesis GTPase RsgA); BS637_00105 (Serine/threonine protein kinase); BS637_00110 (Protein phosphatase); rlmN (Probable dual-specificity RNA methyltransferase RlmN); BS637_00120 (16S rRNA (cytosine(967)-C(5))-methyltransferase); BS637_00125 (Peptidase); fmt (Methionyl-tRNA formyltransferase); gmk (Guanylate kinase); BS637_00160 (Putative regulatory protein BS638_07285); BS637_00165 (YicC family protein) -> Mixed, incl. rRNA methyltransferase activity, and PASTA domain
BS637_00105 (Serine/threonine protein kinase); BS637_00110 (Protein phosphatase); rlmN (Probable dual-specificity RNA methyltransferase RlmN); BS637_00120 (16S rRNA (cytosine(967)-C(5))-methyltransferase); fmt (Methionyl-tRNA formyltransferase) -> rRNA methyltransferase activity, and PASTA domain
BS637_00270 (Glycosyl transferase family 2); alaS (Alanine--tRNA ligase); BS637_01090 (Thioredoxin domain-containing protein); BS637_01100 (GtrA domain-containing protein); BS637_01105 (DJ-1 family protein); glpK (Glycerol kinase); BS637_02000 (Multidrug ABC transporter ATP-binding protein); BS637_02005 (ABC transporter); BS637_02060 (Multidrug ABC transporter ATP-binding protein); BS637_02070 (Uncharacterized protein); BS637_02130 (TPR_REGION domain-containing protein); htpG (Chaperone protein HtpG); BS637_02390 (2-enoate reductase); BS637_03010 (Clp protease); BS637_03175 (Signal peptidase I); BS637_03565 (MBL fold metallo-hydrolase); BS637_04045 (Molecular chaperone DnaJ); ftsH (ATP-dependent zinc metalloprotease FtsH); clpB (Chaperone protein ClpB); BS637_05125 (Methionine-S-sulfoxide reductase); BS637_05785 (Heat-shock protein); BS637_06040 (Cytochrome C biogenesis protein); BS637_06045 (Thiol reductase thioredoxin); BS637_06140 (TPR_REGION domain-containing protein); BS637_06145 (Uncharacterized protein); tpx (Thiol peroxidase); BS637_06705 (Nodulation efficiency protein D); BS637_06710 (Peptidase); BS637_07045 (Crp/Fnr family transcriptional regulator); groL (60 kDa chaperonin); groS (10 kDa chaperonin); BS637_07960 (Thioredoxin reductase); BS637_07965 (Thioredoxin); BS637_07995 (Uncharacterized protein); BS637_08370 (Heat-shock protein); BS637_08885 (Glycosyl transferase); BS637_10615 (TPR_REGION domain-containing protein); BS637_10710 (Thiol reductase thioredoxin); BS637_10900 (Protein kinase); dnaJ (Chaperone protein DnaJ); dnaK (Chaperone protein DnaK); grpE (Protein GrpE); hrcA (Heat-inducible transcription repressor HrcA); BS637_11900 (Thioredoxin reductase); BS637_11910 (NrdH-redoxin); clpP (ATP-dependent Clp protease proteolytic subunit); clpX (ATP-dependent Clp protease ATP-binding subunit ClpX); lon (Lon protease); BS637_12595 (annotation not available); disA (DNA integrity scanning protein DisA); radA (DNA repair protein RadA); BS637_12935 (ATP-dependent Clp protease ATP-binding subunit ClpC); mcsB (Protein-arginine kinase); BS637_12945 (Excinuclease); BS637_12950 (Transcriptional regulator CtsR); BS637_12955 (Uncharacterized protein) -> Mixed, incl. Protein folding, and Latent infection - Other responses of Mtb to phagocytosis
BS637_00270 (Glycosyl transferase family 2); alaS (Alanine--tRNA ligase); BS637_01090 (Thioredoxin domain-containing protein); BS637_01100 (GtrA domain-containing protein); BS637_01105 (DJ-1 family protein); glpK (Glycerol kinase); BS637_02000 (Multidrug ABC transporter ATP-binding protein); BS637_02005 (ABC transporter); BS637_02060 (Multidrug ABC transporter ATP-binding protein); BS637_02070 (Uncharacterized protein); BS637_02130 (TPR_REGION domain-containing protein); htpG (Chaperone protein HtpG); BS637_02390 (2-enoate reductase); BS637_03010 (Clp protease); BS637_03175 (Signal peptidase I); BS637_04045 (Molecular chaperone DnaJ); ftsH (ATP-dependent zinc metalloprotease FtsH); clpB (Chaperone protein ClpB); BS637_05125 (Methionine-S-sulfoxide reductase); BS637_05785 (Heat-shock protein); BS637_06040 (Cytochrome C biogenesis protein); BS637_06045 (Thiol reductase thioredoxin); tpx (Thiol peroxidase); BS637_06705 (Nodulation efficiency protein D); BS637_06710 (Peptidase); BS637_07045 (Crp/Fnr family transcriptional regulator); groL (60 kDa chaperonin); groS (10 kDa chaperonin); BS637_07960 (Thioredoxin reductase); BS637_07965 (Thioredoxin); BS637_07995 (Uncharacterized protein); BS637_08370 (Heat-shock protein); BS637_08885 (Glycosyl transferase); BS637_10615 (TPR_REGION domain-containing protein); BS637_10710 (Thiol reductase thioredoxin); BS637_10900 (Protein kinase); dnaJ (Chaperone protein DnaJ); dnaK (Chaperone protein DnaK); grpE (Protein GrpE); hrcA (Heat-inducible transcription repressor HrcA); BS637_11900 (Thioredoxin reductase); BS637_11910 (NrdH-redoxin); clpP (ATP-dependent Clp protease proteolytic subunit); clpX (ATP-dependent Clp protease ATP-binding subunit ClpX); lon (Lon protease); BS637_12595 (annotation not available) -> Mixed, incl. Protein folding, and Latent infection - Other responses of Mtb to phagocytosis
BS637_00270 (Glycosyl transferase family 2); alaS (Alanine--tRNA ligase); BS637_01090 (Thioredoxin domain-containing protein); glpK (Glycerol kinase); BS637_02070 (Uncharacterized protein); BS637_02130 (TPR_REGION domain-containing protein); htpG (Chaperone protein HtpG); BS637_02390 (2-enoate reductase); BS637_03010 (Clp protease); BS637_04045 (Molecular chaperone DnaJ); clpB (Chaperone protein ClpB); BS637_05125 (Methionine-S-sulfoxide reductase); BS637_05785 (Heat-shock protein); BS637_06040 (Cytochrome C biogenesis protein); BS637_06045 (Thiol reductase thioredoxin); BS637_07045 (Crp/Fnr family transcriptional regulator); groL (60 kDa chaperonin); groS (10 kDa chaperonin); BS637_07960 (Thioredoxin reductase); BS637_07965 (Thioredoxin); BS637_07995 (Uncharacterized protein); BS637_08370 (Heat-shock protein); BS637_08885 (Glycosyl transferase); BS637_10615 (TPR_REGION domain-containing protein); BS637_10710 (Thiol reductase thioredoxin); BS637_10900 (Protein kinase); dnaJ (Chaperone protein DnaJ); dnaK (Chaperone protein DnaK); grpE (Protein GrpE); hrcA (Heat-inducible transcription repressor HrcA); BS637_11900 (Thioredoxin reductase); BS637_11910 (NrdH-redoxin); clpP (ATP-dependent Clp protease proteolytic subunit); clpX (ATP-dependent Clp protease ATP-binding subunit ClpX); lon (Lon protease); BS637_12595 (annotation not available) -> Mixed, incl. Protein folding, and Thioredoxin-like superfamily
BS637_00270 (Glycosyl transferase family 2); alaS (Alanine--tRNA ligase); glpK (Glycerol kinase); BS637_02070 (Uncharacterized protein); BS637_02130 (TPR_REGION domain-containing protein); htpG (Chaperone protein HtpG); BS637_03010 (Clp protease); BS637_04045 (Molecular chaperone DnaJ); clpB (Chaperone protein ClpB); BS637_05785 (Heat-shock protein); BS637_07045 (Crp/Fnr family transcriptional regulator); groL (60 kDa chaperonin); groS (10 kDa chaperonin); BS637_07995 (Uncharacterized protein); BS637_08370 (Heat-shock protein); BS637_08885 (Glycosyl transferase); BS637_10615 (TPR_REGION domain-containing protein); BS637_10900 (Protein kinase); dnaJ (Chaperone protein DnaJ); dnaK (Chaperone protein DnaK); grpE (Protein GrpE); hrcA (Heat-inducible transcription repressor HrcA); clpP (ATP-dependent Clp protease proteolytic subunit); clpX (ATP-dependent Clp protease ATP-binding subunit ClpX); lon (Lon protease); BS637_12595 (annotation not available) -> Mixed, incl. Protein folding, and Tetratricopeptide repeats
BS637_03010 (Clp protease); BS637_04045 (Molecular chaperone DnaJ); clpB (Chaperone protein ClpB); groL (60 kDa chaperonin); groS (10 kDa chaperonin); dnaJ (Chaperone protein DnaJ); dnaK (Chaperone protein DnaK); grpE (Protein GrpE); hrcA (Heat-inducible transcription repressor HrcA); clpP (ATP-dependent Clp protease proteolytic subunit); clpX (ATP-dependent Clp protease ATP-binding subunit ClpX); lon (Lon protease); BS637_12595 (annotation not available) -> Protein folding, and Clp protease
groL (60 kDa chaperonin); groS (10 kDa chaperonin); dnaJ (Chaperone protein DnaJ); dnaK (Chaperone protein DnaK); grpE (Protein GrpE); hrcA (Heat-inducible transcription repressor HrcA) -> Stress response, and GroES-like superfamily
alaS (Alanine--tRNA ligase); glpK (Glycerol kinase); BS637_02070 (Uncharacterized protein); BS637_02130 (TPR_REGION domain-containing protein); htpG (Chaperone protein HtpG); BS637_08885 (Glycosyl transferase); BS637_10615 (TPR_REGION domain-containing protein); BS637_10900 (Protein kinase) -> Mixed, incl. Tetratricopeptide repeats, and Leucine-rich repeat
BS637_01090 (Thioredoxin domain-containing protein); BS637_02390 (2-enoate reductase); BS637_05125 (Methionine-S-sulfoxide reductase); BS637_06040 (Cytochrome C biogenesis protein); BS637_06045 (Thiol reductase thioredoxin); BS637_11910 (NrdH-redoxin) -> Protein-disulfide reductase (NAD(P)) activity, and Thioredoxin domain
BS637_01100 (GtrA domain-containing protein); BS637_01105 (DJ-1 family protein); BS637_02000 (Multidrug ABC transporter ATP-binding protein); BS637_02005 (ABC transporter); BS637_02060 (Multidrug ABC transporter ATP-binding protein) -> Mtb iron assimilation by chelation, and Class I glutamine amidotransferase-like
disA (DNA integrity scanning protein DisA); radA (DNA repair protein RadA); BS637_12935 (ATP-dependent Clp protease ATP-binding subunit ClpC); mcsB (Protein-arginine kinase); BS637_12945 (Excinuclease); BS637_12950 (Transcriptional regulator CtsR) -> Mixed, incl. UVR domain, and Diadenylate cyclase activity
BS637_09090 (Uncharacterized protein); ruvA (Holliday junction ATP-dependent DNA helicase RuvA); ruvB (Holliday junction ATP-dependent DNA helicase RuvB); queA (S-adenosylmethionine:tRNA ribosyltransferase-isomerase); tgt (Queuine tRNA-ribosyltransferase); BS637_09120 (Uncharacterized protein); BS637_09125 (Six-cysteine peptide SCIFF); BS637_09130 (Thioether cross-link-forming SCIFF peptide maturase); BS637_09145 (Delta(24)-sterol C-methyltransferase); BS637_09155 ((P)ppGpp synthetase); dtd (D-aminoacyl-tRNA deacylase); BS637_09165 (MBL fold metallo-hydrolase); BS637_09170 (Coproporphyrinogen dehydrogenase HemZ); hisS (Histidine--tRNA ligase) -> Mixed, incl. Holliday junction helicase complex, and Queuosine biosynthesis
BS637_09090 (Uncharacterized protein); ruvA (Holliday junction ATP-dependent DNA helicase RuvA); ruvB (Holliday junction ATP-dependent DNA helicase RuvB); queA (S-adenosylmethionine:tRNA ribosyltransferase-isomerase); tgt (Queuine tRNA-ribosyltransferase) -> Holliday junction helicase complex, and Queuosine biosynthesis
BS637_09155 ((P)ppGpp synthetase); dtd (D-aminoacyl-tRNA deacylase); BS637_09165 (MBL fold metallo-hydrolase); BS637_09170 (Coproporphyrinogen dehydrogenase HemZ); hisS (Histidine--tRNA ligase) -> Mixed, incl. RelA/SpoT, and Anaerobic coproporphyrinogen-III oxidase
BS637_00525 (Uncharacterized protein); BS637_01030 (Serine/threonine protein phosphatase); BS637_03195 (UPF0109 protein BS638_04240); rnpA (Ribonuclease P protein component); BS637_09735 (Putative membrane protein insertion efficiency factor); BS637_09745 (Protein jag); mnmE (tRNA modification GTPase MnmE); mnmG (tRNA uridine 5-carboxymethylaminomethyl modification enzyme MnmG); rsmG (Ribosomal RNA small subunit methyltransferase G); BS637_09765 (Nucleoid occlusion protein); BS637_09770 (Sporulation initiation inhibitor Soj); BS637_09775 (Chromosome partitioning protein ParB); BS637_09780 (Uncharacterized protein); BS637_09785 (Uncharacterized protein); mnmA (tRNA-specific 2-thiouridylase MnmA); lgt (Phosphatidylglycerol--prolipoprotein diacylglyceryl transferase) -> Mixed, incl. ParB/Sulfiredoxin, and Jag, N-terminal domain superfamily
rnpA (Ribonuclease P protein component); BS637_09735 (Putative membrane protein insertion efficiency factor); mnmE (tRNA modification GTPase MnmE); mnmG (tRNA uridine 5-carboxymethylaminomethyl modification enzyme MnmG); rsmG (Ribosomal RNA small subunit methyltransferase G); BS637_09765 (Nucleoid occlusion protein); BS637_09770 (Sporulation initiation inhibitor Soj); BS637_09775 (Chromosome partitioning protein ParB); BS637_09780 (Uncharacterized protein); BS637_09785 (Uncharacterized protein) -> Mixed, incl. ParB/Sulfiredoxin, and AAA domain
